Phosphatidylinositol phosphate biosynthesis in Nocardiopsis composta

Class: Phospholipid metabolism. Proteins placed by automatic annotation (unreviewed entries).

Member. Genes: HDA36_002060 (A0A7W8QM56)
  1,2-di-(9Z-octadecenoyl)-sn-glycero-3-cytidine-5'-diphosphate + 1D-myo-inositol 3-phosphate = 1,2-di-(9Z-octadecenoyl)-sn-glycero-3-phospho-(1D-myo-inositol-3-phosphate) + CMP + H(+) [RHEA:61216]
  a CDP-1,2-diacyl-sn-glycerol + 1D-myo-inositol 3-phosphate = a 1,2-diacyl-sn-glycero-3-phospho-(1D-myo-inositol-3-phosphate) + CMP + H(+) [RHEA:60504]
